A KEGG organism pathway
Organism: Chromobacterium phragmitis IIBBL 274-1 (Prokaryotes > Bacteria > Betaproteobacteria > Chromobacterium)
Projected from a reference pathway through KEGG orthologs, so not all of it need apply to this organism.

Reactions
UDP-N-acetyl-alpha-D-glucosamine => UDP-N-acetyl-3-(1-carboxyvinyl)-D-glucosamine. Phosphoenolpyruvate + UDP-N-acetyl-alpha-D-glucosamine <=> UDP-N-acetyl-3-(1-carboxyvinyl)-D-glucosamine + Orthophosphate (R00660, EC 2.5.1.7). Catalysed by UDP-N-acetylglucosamine 1-carboxyvinyltransferase: murA (DK843_12690).
UDP-N-acetyl-3-(1-carboxyvinyl)-D-glucosamine => UDP-N-acetylmuramate. UDP-N-acetylmuramate + NAD+ <=> UDP-N-acetyl-3-(1-carboxyvinyl)-D-glucosamine + NADH + H+ (R03191, EC 1.3.1.98). Catalysed by UDP-N-acetylmuramate dehydrogenase: DK843_05335.
UDP-N-acetylmuramate => UDP-N-acetylmuramoyl-L-alanine. ATP + UDP-N-acetylmuramate + L-Alanine <=> ADP + Orthophosphate + UDP-N-acetylmuramoyl-L-alanine (R03193, EC 6.3.2.8). Catalysed by UDP-N-acetylmuramate--alanine ligase: DK843_15185.
UDP-N-acetylmuramoyl-L-alanine => UDP-N-acetylmuramoyl-L-alanyl-D-glutamate. ATP + UDP-N-acetylmuramoyl-L-alanine + D-Glutamate <=> ADP + Orthophosphate + UDP-N-acetylmuramoyl-L-alanyl-D-glutamate (R02783, EC 6.3.2.9). Catalysed by UDP-N-acetylmuramoylalanine--D-glutamate ligase: DK843_15170.
UDP-N-acetylmuramoyl-L-alanyl-gamma-D-glutamyl-L-lysine + D-Alanyl-D-alanine => UDPMurNAc(oyl-L-Ala-D-gamma-Glu-L-Lys-D-Ala-D-Ala). ATP + UDP-N-acetylmuramoyl-L-alanyl-gamma-D-glutamyl-L-lysine + D-Alanyl-D-alanine <=> ADP + Orthophosphate + UDPMurNAc(oyl-L-Ala-D-gamma-Glu-L-Lys-D-Ala-D-Ala) (R04573, EC 6.3.2.10). Catalysed by UDP-N-acetylmuramoyl-tripeptide--D-alanyl-D-alanine ligase: DK843_15160.
UDPMurNAc(oyl-L-Ala-D-gamma-Glu-L-Lys-D-Ala-D-Ala) + di-trans,poly-cis-Undecaprenyl phosphate => MurAc(oyl-L-Ala-D-gamma-Glu-L-Lys-D-Ala-D-Ala)-diphospho-undecaprenol. UDPMurNAc(oyl-L-Ala-D-gamma-Glu-L-Lys-D-Ala-D-Ala) + di-trans,poly-cis-Undecaprenyl phosphate <=> UMP + MurAc(oyl-L-Ala-D-gamma-Glu-L-Lys-D-Ala-D-Ala)-diphospho-undecaprenol (R05629, EC 2.7.8.13). Catalysed by phospho-N-acetylmuramoyl-pentapeptide-transferase: DK843_15165.
MurAc(oyl-L-Ala-D-gamma-Glu-L-Lys-D-Ala-D-Ala)-diphospho-undecaprenol => Undecaprenyl-diphospho-N-acetylmuramoyl-(N-acetylglucosamine)-L-alanyl-gamma-D-glutamyl-L-lysyl-D-alanyl-D-alanine. MurAc(oyl-L-Ala-D-gamma-Glu-L-Lys-D-Ala-D-Ala)-diphospho-undecaprenol + UDP-N-acetyl-alpha-D-glucosamine <=> Undecaprenyl-diphospho-N-acetylmuramoyl-(N-acetylglucosamine)-L-alanyl-gamma-D-glutamyl-L-lysyl-D-alanyl-D-alanine + UDP (R05662, EC 2.4.1.227). Catalysed by UDP-N-acetylglucosamine--N-acetylmuramyl-(pentapeptide) pyrophosphoryl-undecaprenol N-acetylglucosamine transferase: murG (DK843_15180).
UDP-N-acetylmuramoyl-L-alanyl-D-glutamate => UDP-N-acetylmuramoyl-L-alanyl-gamma-D-glutamyl-meso-2,6-diaminopimelate. ATP + UDP-N-acetylmuramoyl-L-alanyl-D-glutamate + meso-2,6-Diaminoheptanedioate <=> ADP + Orthophosphate + UDP-N-acetylmuramoyl-L-alanyl-gamma-D-glutamyl-meso-2,6-diaminopimelate (R02788, EC 6.3.2.13). Catalysed by UDP-N-acetylmuramoyl-L-alanyl-D-glutamate--2,6-diaminopimelate ligase: DK843_15155.
UDP-N-acetylmuramoyl-L-alanyl-gamma-D-glutamyl-meso-2,6-diaminopimelate + D-Alanyl-D-alanine => UDP-N-acetylmuramoyl-L-alanyl-D-glutamyl-6-carboxy-L-lysyl-D-alanyl-D-alanine. ATP + UDP-N-acetylmuramoyl-L-alanyl-gamma-D-glutamyl-meso-2,6-diaminopimelate + D-Alanyl-D-alanine <=> ADP + Orthophosphate + UDP-N-acetylmuramoyl-L-alanyl-D-glutamyl-6-carboxy-L-lysyl-D-alanyl-D-alanine (R04617, EC 6.3.2.10). Catalysed by UDP-N-acetylmuramoyl-tripeptide--D-alanyl-D-alanine ligase: DK843_15160.
UDP-N-acetylmuramoyl-L-alanyl-D-glutamyl-6-carboxy-L-lysyl-D-alanyl-D-alanine + di-trans,poly-cis-Undecaprenyl phosphate => Undecaprenyl-diphospho-N-acetylmuramoyl-L-alanyl-D-glutamyl-meso-2,6-diaminopimeloyl-D-alanyl-D-alanine. UDP-N-acetylmuramoyl-L-alanyl-D-glutamyl-6-carboxy-L-lysyl-D-alanyl-D-alanine + di-trans,poly-cis-Undecaprenyl phosphate <=> UMP + Undecaprenyl-diphospho-N-acetylmuramoyl-L-alanyl-D-glutamyl-meso-2,6-diaminopimeloyl-D-alanyl-D-alanine (R05630, EC 2.7.8.13). Catalysed by phospho-N-acetylmuramoyl-pentapeptide-transferase: DK843_15165.
Undecaprenyl-diphospho-N-acetylmuramoyl-L-alanyl-D-glutamyl-meso-2,6-diaminopimeloyl-D-alanyl-D-alanine => Undecaprenyl-diphospho-N-acetylmuramoyl-(N-acetylglucosamine)-L-alanyl-D-glutamyl-meso-2,6-diaminopimeloyl-D-alanyl-D-alanine. Undecaprenyl-diphospho-N-acetylmuramoyl-L-alanyl-D-glutamyl-meso-2,6-diaminopimeloyl-D-alanyl-D-alanine + UDP-N-acetyl-alpha-D-glucosamine <=> Undecaprenyl-diphospho-N-acetylmuramoyl-(N-acetylglucosamine)-L-alanyl-D-glutamyl-meso-2,6-diaminopimeloyl-D-alanyl-D-alanine + UDP (R05032, EC 2.4.1.227). Catalysed by UDP-N-acetylglucosamine--N-acetylmuramyl-(pentapeptide) pyrophosphoryl-undecaprenol N-acetylglucosamine transferase: murG.
UDP-N-acetyl-3-(1-carboxyvinyl)-D-glucosamine => UDP-N-acetylmuramate. UDP-N-acetylmuramate + NADP+ <=> UDP-N-acetyl-3-(1-carboxyvinyl)-D-glucosamine + NADPH + H+ (R03192, EC 1.3.1.98). Catalysed by UDP-N-acetylmuramate dehydrogenase: DK843_05335.
D-Alanine <=> D-Alanyl-D-alanine. ATP + 2 D-Alanine <=> ADP + Orthophosphate + D-Alanyl-D-alanine (R01150, EC 6.3.2.4). Catalysed by D-alanine-D-alanine ligase: DK843_02510, DK843_15190.
trans,trans-Farnesyl diphosphate => di-trans,poly-cis-Undecaprenyl diphosphate. trans,trans-Farnesyl diphosphate + 8 Isopentenyl diphosphate <=> di-trans,poly-cis-Undecaprenyl diphosphate + 8 Diphosphate (R06447, EC 2.5.1.31). Catalysed by undecaprenyl diphosphate synthase: DK843_00990.
di-trans,poly-cis-Undecaprenyl diphosphate => di-trans,poly-cis-Undecaprenyl phosphate. di-trans,poly-cis-Undecaprenyl diphosphate + H2O <=> di-trans,poly-cis-Undecaprenyl phosphate + Orthophosphate (R05627, EC 3.6.1.27). Catalysed by undecaprenyl-diphosphatase: DK843_19765; undecaprenyl-diphosphatase: DK843_21805.

Other genes on the map
mtgA (DK843_08495): monofunctional biosynthetic peptidoglycan transglycosylase [K03814; EC 2.4.99.28]
DK843_10725: penicillin-binding protein [K05366; EC 2.4.99.28, 3.4.16.4]
pbpC (DK843_02945): penicillin-binding protein 1C [K05367; EC 2.4.99.28]
ftsW (DK843_15175): putative lipid II flippase FtsW [K03588; EC 2.4.99.28]
DK843_15095: rod shape-determining protein RodA [K05837; EC 2.4.99.28]
mrdA (DK843_15100): penicillin-binding protein 2 [K05515; EC 3.4.16.4]
DK843_01830: cell division protein [K03587; EC 3.4.16.4]
DK843_15150: cell division protein [K03587; EC 3.4.16.4]
DK843_05665: peptidase [K07258; EC 3.4.16.4]
dacB (DK843_18620): D-alanyl-D-alanine carboxypeptidase/D-alanyl-D-alanine-endopeptidase [K07259; EC 3.4.16.4, 3.4.21.-]

The pathway described above: Peptidoglycan biosynthesis - Chromobacterium phragmitis IIBBL 274-1
KEGG pathway chrb00550
Class: Metabolism > Glycan biosynthesis and metabolism

Peptidoglycan is a macromolecule made of long aminosugar strands cross-linked by short peptides. It forms the cell wall in bacteria surrounding the cytoplasmic membrane. The glycan strands are typically comprised of repeating N-acetylglucosamine (GlcNAc) and N-acetylmuramic acid (MurNAc) disaccharides. Each MurNAc is linked to a peptide of three to five amino acid residues. Disaccharide subunits are first assembled on the cytoplasmic side of the bacterial membrane on a polyisoprenoid anchor (lipid I and II). Polymerization of disaccharide subunits by transglycosylases and cross-linking of glycan strands by transpeptidases occur on the other side of the membrane. Bacterial cell wall biosynthesis inhibitors form a major class of antibiotics.
